Drug metabolism - cytochrome P450 - Empidonax traillii (willow flycatcher)
KEGG pathway etl00982
Organism: Empidonax traillii (willow flycatcher) (Eukaryotes > Animals > Birds > Passeriformes)
The steps and any description are KEGG's general ones. This genome's genes are matched to them by orthology.
Class: Metabolism > Xenobiotics biodegradation and metabolism

Reactions:
* Morphine (BAN) => Morphine-3-glucuronide. Morphine + UDP-glucuronate <=> Morphine-3-glucuronide + UDP (R08262, EC 2.4.1.17). Catalysed by glucuronosyltransferase: 114062180, 114070163, 114070164, 114070165, 114070169, 114071183, 114071184, 114071185, 114071187, 114071188, 114071189, 114070339, 114070160, 114070162, 114071180, 114071182.
* Morphine (BAN) => Morphine-6-glucuronide. Morphine + UDP-glucuronate <=> Morphine-6-glucuronide + UDP (R08263, EC 2.4.1.17). Catalysed by glucuronosyltransferase: 114062180, 114070163, 114070164, 114070165, 114070169, 114071183, 114071184, 114071185, 114071187, 114071188, 114071189, 114070339, 114070160, 114070162, 114071180, 114071182.
* Codeine (USP) => Codeine-6-glucuronide. UDP-glucuronate + Codeine <=> UDP + Codeine-6-glucuronide (R08261, EC 2.4.1.17). Catalysed by glucuronosyltransferase: 114062180, 114070163, 114070164, 114070165, 114070169, 114071183, 114071184, 114071185, 114071187, 114071188, 114071189, 114070339, 114070160, 114070162, 114071180, 114071182.
* Tamoxifen (INN) => Tamoxifen N-oxide. Tamoxifen + Oxygen + NADPH + H+ <=> Tamoxifen N-oxide + NADP+ + H2O (R08266, EC 1.14.13.8). Catalysed by dimethylaniline monooxygenase (N-oxide forming) / hypotaurine monooxygenase: FMO5 (114063937), 114063938, FMO1 (114063555), 114063564.
* Aldophosphamide => 4-Glutathionyl cyclophosphamide. Aldophosphamide + Glutathione <=> 4-Glutathionyl cyclophosphamide + H2O (R08280, EC 2.5.1.18). Catalysed by glutathione S-transferase: 114072277, 114072278, 114072322, 114072324, 114073173, 114064840, 114064841, 114072582, MGST1 (114061020), MGST3 (114063535), 114061508, 114061509, GSTO1 (114064716), MGST2 (114058388), 114072127, 114064843, 114064896; prostaglandin-H2 D-isomerase / glutathione transferase: HPGDS (114067155); glutathione S-transferase kappa 1: GSTK1 (114065694).
* Aldophosphamide => Alcophosphamide. Aldophosphamide + NADH + H+ <=> Alcophosphamide + NAD+ (R08281, EC 1.1.1.1). Catalysed by S-(hydroxymethyl)glutathione dehydrogenase / alcohol dehydrogenase: 114066891; alcohol dehydrogenase 1/7: 114062699.
* Aldophosphamide => Carboxyphosphamide. Aldophosphamide + NAD+ + H2O <=> Carboxyphosphamide + NADH + H+ (R08282, EC 1.2.1.5). Catalysed by aldehyde dehydrogenase (NAD(P)+): 114067945, 114067950.
* Aldophosphamide => Carboxyphosphamide. Aldophosphamide + NADP+ + H2O <=> Carboxyphosphamide + NADPH + H+ (R08283, EC 1.2.1.5). Catalysed by aldehyde dehydrogenase (NAD(P)+): 114067945, 114067950.
* 2-Phenyl-1,3-propanediol monocarbamate => 3-Carbamoyl-2-phenylpropionaldehyde. 2-Phenyl-1,3-propanediol monocarbamate + NAD+ <=> 3-Carbamoyl-2-phenylpropionaldehyde + NADH + H+ (R08306, EC 1.1.1.1). Catalysed by S-(hydroxymethyl)glutathione dehydrogenase / alcohol dehydrogenase: 114066891; alcohol dehydrogenase 1/7: 114062699.
* 3-Carbamoyl-2-phenylpropionaldehyde => 3-Carbamoyl-2-phenylpropionic acid. 3-Carbamoyl-2-phenylpropionaldehyde + NAD+ + H2O <=> 3-Carbamoyl-2-phenylpropionic acid + NADH + H+ (R08307, EC 1.2.1.5). Catalysed by aldehyde dehydrogenase (NAD(P)+): 114067945, 114067950.
* 4-Hydroxy-5-phenyltetrahydro-1,3-oxazin-2-one => 5-Phenyl-1,3-oxazinane-2,4-dione. 4-Hydroxy-5-phenyltetrahydro-1,3-oxazin-2-one + NAD+ <=> 5-Phenyl-1,3-oxazinane-2,4-dione + NADH + H+ (R08310, EC 1.1.1.1). Catalysed by S-(hydroxymethyl)glutathione dehydrogenase / alcohol dehydrogenase: 114066891; alcohol dehydrogenase 1/7: 114062699.
* Didemethylcitalopram => Citalopram aldehyde. Didemethylcitalopram + H2O + Oxygen <=> Citalopram aldehyde + Ammonia + Hydrogen peroxide (R08348, EC 1.4.3.4). Catalysed by monoamine oxidase: 114056825, 114056886.
* Citalopram aldehyde => Citalopram propionic acid. Citalopram aldehyde + H2O + Oxygen <=> Citalopram propionic acid + Hydrogen peroxide (R08349, EC 1.2.3.1). Catalysed by aldehyde oxidase: 114055687, AOX1 (114055700).
* Demethylcitalopram => Citalopram aldehyde. Demethylcitalopram + Oxygen + H2O <=> Citalopram aldehyde + Methylamine + Hydrogen peroxide (R08347, EC 1.4.3.4). Catalysed by monoamine oxidase: 114056825, 114056886.
* Citalopram (USP/INN) => Citalopram aldehyde. Citalopram + Oxygen + H2O <=> Citalopram aldehyde + Dimethylamine + Hydrogen peroxide (R08346, EC 1.4.3.4). Catalysed by monoamine oxidase: 114056825, 114056886.

Compounds on the reference map, across all species:
Acrolein; Morphine; Hydroxytamoxifen; Codeine; Chloroacetaldehyde; Carbamazepine; Ifosfamide; Lidocaine; Tamoxifen; Methadone; Valproic acid; Oxcarbazepine; 10-Hydroxycarbazepine; Dihydroxycarbazepine; Carbamazepine-10,11-epoxide; Felbamate; Citalopram; 4-Hydroxycyclophosphamide; 4-Ketocyclophosphamide; Aldophosphamide; Carboxyphosphamide; Phosphoramide mustard; Cyclophosphamide; Levomethadyl acetate; 2,6-Dimethylaniline; 4-Glutathionyl cyclophosphamide; Normorphine; alpha-Hydroxytamoxifen; Tamoxifen N-oxide; N-Desmethyltamoxifen; Endoxifen; N,N-Didesmethyltamoxifen; alpha-Hydroxy-N-desmethyltamoxifen; Dechloroethylcyclophosphamide; Alcophosphamide; Nornitrogen mustard; 4-Hydroxyifosfamide; 4-Ketoifosfamide; 2-Dechloroethylifosfamide; Aldoifosfamide; Carboxyifosfamide; Alcoifosfamide; Isophosphoramide mustard; 3-Hydroxylidocaine; Monoethylglycinexylidide; Glycinexylidide; 4-Hydroxy-2,6-dimethylaniline; 2-Amino-3-methylbenzoate; 3-Hydroxymonoethylglycinexylidide; Norcodeine; Codeine-6-glucuronide; Morphine-6-glucuronide; 2-Hydroxyfelbamate; p-Hydroxyfelbamate; 2-Phenyl-1,3-propanediol monocarbamate; 3-Carbamoyl-2-phenylpropionaldehyde; 3-Carbamoyl-2-phenylpropionic acid; Atropaldehyde; 4-Hydroxy-5-phenyltetrahydro-1,3-oxazin-2-one; 5-Phenyl-1,3-oxazinane-2,4-dione; 2-Hydroxycarbamazepine; 3-Hydroxycarbamazepine; 2,3-Dihydroxycarbamazepine; 2-Hydroxyiminostilbene; 2H-Dibenz[b,f]azepin-2-one; Carbamazepine-o-quinone; Citalopram N-oxide; Demethylcitalopram; Didemethylcitalopram; Citalopram propionic acid; Citalopram aldehyde; Morphine-3-glucuronide; 2-n-Propyl-4-pentenoic acid; 4-Hydroxyvalproic acid; 5-Hydroxyvalproic acid; 3-Hydroxyvalproic acid; 3-Oxovalproic acid; 2-n-Propyl-2-pentenoic acid; 2-n-Propyl-3-pentenoic acid; 2-n-Propyl-4-oxopentanoic acid; 2-Propyl-2,4-pentadienoic acid; 2-Propylsuccinic acid; 2-Propylglutaric acid; 2-Ethylidene-1,5-dimethyl-3,3-diphenylpyrrolidine; 2-Ethyl-5-methyl-3,3-diphenyl-1-pyrroline; L-alpha-Acetyl-N-normethadol; L-alpha-Acetyl-N,N-dinormethadol
